Organism: Sphingomonas pokkalii. Proteins placed by automatic annotation (unreviewed entries).

Member: trehalose-phosphatase (EC 3.1.3.12). Genes: otsB (DD559_09360, A0A2U0SDN5)
  alpha,alpha-trehalose 6-phosphate + H2O = alpha,alpha-trehalose + phosphate [RHEA:23420]

Pathway: trehalose biosynthesis (glycan biosynthesis) in Sphingomonas pokkalii.
